1-deoxy-D-xylulose 5-phosphate biosynthesis in Coprothermobacter proteolyticus DSM 5265

Class: Metabolic intermediate biosynthesis. Proteins placed by automatic annotation (unreviewed entries).

Other members. Genes: dxs (COPRO5265_0777, B5Y8M7)
